Protein biosynthesis > ribosome biogenesis > large ribosomal subunit (LSU) > LSU processome > pre-60S ribosomal subunit nuclear assembly > PWP1 assembly complex > component *(SHREK1)
Solanum tuberosum, MapMan bin assignment (Mercator4 v7, UniTato)

Identifier: 17.1.2.2.1.3.1
Parent bin: Protein biosynthesis > ribosome biogenesis > large ribosomal subunit (LSU) > LSU processome > pre-60S ribosomal subunit nuclear assembly > PWP1 assembly complex

Genes assigned to this bin (3):
- Soltu.DM.04G008850
- Soltu.DM.04G002620
- Soltu.DM.04G002590
